# Carbon fixation in photosynthetic organisms - Cellulosilyticum sp. WCF-2
KEGG pathway cew00710
Organism: Cellulosilyticum sp. WCF-2 (Prokaryotes > Bacteria > Clostridia > Cellulosilyticum)
Genes are placed on KEGG's reference pathway by orthology. The organism may not use every step.
Class: Metabolism > Energy metabolism

Reductive pentose phosphate cycle (Calvin cycle) (module M00165, partly present)
1. CO2 + D-Ribulose 1,5-bisphosphate => 3-Phospho-D-glycerate. Reaction R00024. No gene is listed for this step.
2. 3-Phospho-D-glycerate => 3-Phospho-D-glyceroyl phosphate. ATP + 3-Phospho-D-glycerate <=> ADP + 3-Phospho-D-glyceroyl phosphate (R01512, EC 2.7.2.3). Catalysed by phosphoglycerate kinase: EKH84_16935.
3. 3-Phospho-D-glyceroyl phosphate => D-Glyceraldehyde 3-phosphate. D-Glyceraldehyde 3-phosphate + Orthophosphate + NAD+ <=> 3-Phospho-D-glyceroyl phosphate + NADH + H+ (R01061, EC 1.2.1.12). Catalysed by glyceraldehyde 3-phosphate dehydrogenase (phosphorylating): gap (EKH84_16940).
4. D-Glyceraldehyde 3-phosphate <=> Glycerone phosphate (R01015, EC 5.3.1.1). Catalysed by triosephosphate isomerase (TIM): EKH84_16930.
5. D-Glyceraldehyde 3-phosphate + Glycerone phosphate => D-Fructose 1,6-bisphosphate. D-Fructose 1,6-bisphosphate <=> Glycerone phosphate + D-Glyceraldehyde 3-phosphate (R01068, EC 4.1.2.13). Catalysed by fructose-bisphosphate aldolase, class II: fba (EKH84_09870).
6. D-Fructose 1,6-bisphosphate => D-Fructose 6-phosphate. D-Fructose 1,6-bisphosphate + H2O <=> D-Fructose 6-phosphate + Orthophosphate (R00762, EC 3.1.3.11). Catalysed by fructose-1,6-bisphosphatase III: EKH84_17880.
7. D-Fructose 6-phosphate + D-Glyceraldehyde 3-phosphate <=> D-Erythrose 4-phosphate + D-Xylulose 5-phosphate (R01067, EC 2.2.1.1). Catalysed by transketolase: tkt (EKH84_06145), tkt (EKH84_20980).
8. D-Erythrose 4-phosphate + Glycerone phosphate => Sedoheptulose 1,7-bisphosphate. Sedoheptulose 1,7-bisphosphate <=> Glycerone phosphate + D-Erythrose 4-phosphate (R01829, EC 4.1.2.13). Catalysed by fructose-bisphosphate aldolase, class II: fba.
9. From the product of step 7: D-Erythrose 4-phosphate + D-Fructose 6-phosphate => Sedoheptulose 7-phosphate + D-Glyceraldehyde 3-phosphate. Sedoheptulose 7-phosphate + D-Glyceraldehyde 3-phosphate <=> D-Erythrose 4-phosphate + D-Fructose 6-phosphate (R08575, EC 2.2.1.2). Catalysed by transaldolase: fsa (EKH84_06140).
10. From the product of step 8: Sedoheptulose 1,7-bisphosphate => Sedoheptulose 7-phosphate. Reaction R01845. No gene is listed for this step.
11. Sedoheptulose 7-phosphate + D-Glyceraldehyde 3-phosphate <=> D-Ribose 5-phosphate + D-Xylulose 5-phosphate (R01641, EC 2.2.1.1). Catalysed by transketolase: tkt.
12. D-Ribose 5-phosphate <=> D-Ribulose 5-phosphate (R01056, EC 5.3.1.6). Catalysed by ribose 5-phosphate isomerase B: rpiB (EKH84_00195).
13. From the product of step 11: D-Xylulose 5-phosphate => D-Ribulose 5-phosphate. D-Ribulose 5-phosphate <=> D-Xylulose 5-phosphate (R01529, EC 5.1.3.1). Catalysed by ribulose-phosphate 3-epimerase: EKH84_11370.
14. D-Ribulose 5-phosphate => D-Ribulose 1,5-bisphosphate. Reaction R01523. No gene is listed for this step.

Further reactions
Pyruvate => Phosphoenolpyruvate. ATP + Pyruvate + Orthophosphate <=> AMP + Phosphoenolpyruvate + Diphosphate (R00206, EC 2.7.9.1). Catalysed by pyruvate, orthophosphate dikinase: EKH84_14460.
Oxaloacetate => Phosphoenolpyruvate. ATP + Oxaloacetate <=> ADP + Phosphoenolpyruvate + CO2 (R00341, EC 4.1.1.49). Catalysed by phosphoenolpyruvate carboxykinase (ATP): EKH84_06420.
